EMBL GEMs Lamprocystis purpurea DSM 4197: Arginine and proline metabolism
Organism: Lamprocystis purpurea DSM 4197
28 reactions and 28 genes.
The model file names no subsystems; reactions are grouped by the subsystem or pathway that their identifiers have in BiGG, VMH, KEGG or MetaCyc, so a group may be only a fragment of its pathway.

reaction | equation | compartment | EC | gene rule | PMID
ACODA: Acetylornithine deacetylase | N2-Acetyl-L-ornithine + H2O → Acetate + Ornithine | cytosol | 3.5.1.16 | WP_026199662.1 | -
OCBT: Ornithine carbamoyltransferase | Carbamoyl phosphate + Ornithine ⇌ L-Citrulline + H+ + Phosphate | cytosol | 2.1.3.3 | WP_020505357.1 | -
ARGSS: Argininosuccinate synthase | L-Aspartate + ATP + L-Citrulline → AMP + N(omega)-(L-Arginino)succinate + H+ + Diphosphate | cytosol | 6.3.4.5 | WP_020505026.1 | -
ARGSL: Argininosuccinate lyase | N(omega)-(L-Arginino)succinate ⇌ L-Arginine + Fumarate | cytosol | 4.3.2.1 | WP_020505987.1 | -
ARGDC: Arginine decarboxylase | L-Arginine + H+ → Agmatine + CO2 | cytosol | 4.1.1.19 | WP_020502686.1 or WP_026199695.1 | -
AGMT: Agmatinase | Agmatine + H2O → Putrescine + Urea | cytosol | 3.5.3.11 | WP_020507149.1 | -
PTRCTA: Putrescine Transaminase | 2-Oxoglutarate + Putrescine → 4-Aminobutanal + L-Glutamate | cytosol | 2.6.1.82 | - | -
ACGS: N-acetylglutamate synthase | Acetyl-CoA + L-Glutamate → N-Acetyl-L-glutamate + CoA + H+ | cytosol | 2.3.1.1 | WP_020502804.1 or WP_020505901.1 | -
ACGK: Acetylglutamate kinase | N-Acetyl-L-glutamate + ATP → N-Acetyl-L-glutamyl 5-phosphate + ADP | cytosol | 2.7.2.8 | WP_020505150.1 | -
AGPR: N-acetyl-g-glutamyl-phosphate reductase | N-Acetyl-L-glutamate 5-semialdehyde + NADP+ + Phosphate ⇌ N-Acetyl-L-glutamyl 5-phosphate + H+ + NADPH | cytosol | 1.2.1.38 | WP_020505278.1 | -
ACOTA: Acetylornithine transaminase | N2-Acetyl-L-ornithine + 2-Oxoglutarate ⇌ N-Acetyl-L-glutamate 5-semialdehyde + L-Glutamate | cytosol | 2.6.1.11 | WP_020505358.1 or WP_020506291.1 | -
GLU5K: Glutamate 5-kinase | ATP + L-Glutamate → ADP + L-Glutamate 5-phosphate | cytosol | 2.7.2.11 | WP_020506642.1 | -
G5SD: Glutamate-5-semialdehyde dehydrogenase | L-Glutamate 5-phosphate + H+ + NADPH → L-Glutamate 5-semialdehyde + NADP+ + Phosphate | cytosol | 1.2.1.41 | WP_020504607.1 | -
G5SADs: L-glutamate 5-semialdehyde dehydratase (spontaneous) | L-Glutamate 5-semialdehyde → 1-Pyrroline-5-carboxylate + H+ + H2O | cytosol | - | none (spontaneous) | -
P5CR: Pyrroline-5-carboxylate reductase | 1-Pyrroline-5-carboxylate + 2 H+ + NADPH → NADP+ + L-Proline | cytosol | 1.5.1.2 | WP_020508240.1 | -
UNK3: 2-keto-4-methylthiobutyrate transamination | L-Glutamate + 2-keto-4-methylthiobutyrate → 2-Oxoglutarate + L-Methionine | cytosol | 2.6.1.5, 2.6.1.57 | - | -
ABTA: 4-aminobutyrate transaminase | 4-Aminobutanoate + 2-Oxoglutarate → L-Glutamate + Succinic semialdehyde | cytosol | 2.6.1.19 | WP_020505358.1 | -
SSALx: Succinate-semialdehyde dehydrogenase (NAD) | H2O + NAD+ + Succinic semialdehyde → 2 H+ + NADH + Succinate | cytosol | 1.2.1.24 | WP_020503845.1 | -
SSALy: Succinate-semialdehyde dehydrogenase (NADP) | H2O + NADP+ + Succinic semialdehyde → 2 H+ + NADPH + Succinate | cytosol | 1.2.1.79 | WP_020503845.1 or WP_020504318.1 | -
SPMS: Spermidine synthase | S-Adenosylmethioninamine + Putrescine → 5-Methylthioadenosine + H+ + Spermidine | cytosol | 2.5.1.16 | WP_020508202.1 | -
MTAN: Methylthioadenosine nucleosidase | 5-Methylthioadenosine + H2O → 5-Methylthio-D-ribose + Adenine | cytosol | 3.2.2.9 | WP_020504082.1 | -
MTAP: 5  methylthioadenosine phosphorylase | 5-Methylthioadenosine + Phosphate → Adenine + 5-Methylthio-5-deoxy-D-ribose 1-phosphate | cytosol | 2.4.2.28 | WP_020505374.1 or WP_020508418.1 | -
MTRI: 5-methylthioribose-1-phosphate isomerase | 5-Methylthio-5-deoxy-D-ribose 1-phosphate ⇌ 5-Methylthio-5-deoxy-D-ribulose 1-phosphate | cytosol | 5.3.1.23 | WP_020504953.1 | -
MDRPD: 5-Methylthio-5-deoxy-D-ribulose 1-phosphate dehydratase | 5-Methylthio-5-deoxy-D-ribulose 1-phosphate → H2O + 2,3-diketo-5-methylthio-1-phosphopentane | cytosol | 4.2.1.109 | - | -
DKMPPD2: 2 3 diketo 5 methylthio 1 phosphopentane degradation reaction | 3 H2O + 2,3-diketo-5-methylthio-1-phosphopentane → Formate + 6 H+ + Phosphate + 2-keto-4-methylthiobutyrate | cytosol | - | - | -
ADMDC: Adenosylmethionine decarboxylase | S-Adenosyl-L-methionine + H+ → S-Adenosylmethioninamine + CO2 | cytosol | 4.1.1.50 | WP_020508228.1 | -
AMPTASEPG: Aminopeptidase (pro-gly) | H2O + L-Prolinylglycine → Glycine + L-Proline | cytosol | - | WP_020504789.1 or WP_020506181.1 | -
CBPS: Carbamoyl-phosphate synthase (glutamine-hydrolysing) | 2 ATP + L-Glutamine + H2O + Bicarbonate → 2 ADP + Carbamoyl phosphate + L-Glutamate + 2 H+ + Phosphate | cytosol | 6.3.5.5 | WP_020506399.1 or WP_020506400.1 or (WP_020506399.1 and WP_020506400.1) | -